Virion - Bacteriophage lambda - Enterobacter lignolyticus SCF1
KEGG pathway esc03258
Organism: Enterobacter lignolyticus SCF1 (Prokaryotes > Bacteria > Enterobacteria > Pluralibacter)
Projected from a reference pathway through KEGG orthologs, so not all of it need apply to this organism.
Class: Genetic Information Processing > Information processing in viruses

[Genes]
* Entcl_1870: Prophage minor tail Z family protein [K26967]
* Entcl_1872: Ig domain protein group 2 domain protein [K26969]
* Entcl_1873: phage minor tail protein G [K26970]
* Entcl_1875: phage tail tape measure protein, lambda family [K26972]
